L-proline biosynthesis in Pseudomonas protegens CHA0

Class: Amino-acid biosynthesis. Proteins placed by automatic annotation (unreviewed entries).

Sub-pathway: L-glutamate 5-semialdehyde from L-glutamate
Step 1 of 2: glutamate 5-kinase (EC 2.7.2.11). Genes: proB (PFLCHA0_c53000, A0A2C9EU83)
  L-glutamate + ATP = L-glutamyl 5-phosphate + ADP [RHEA:14877]
Step 2 of 2: glutamate-5-semialdehyde dehydrogenase (EC 1.2.1.41). Genes: proA (PFLCHA0_c54260, A0A2C9EU22)
  L-glutamate 5-semialdehyde + phosphate + NADP(+) = L-glutamyl 5-phosphate + NADPH + H(+) [RHEA:19541]

Sub-pathway: L-proline from L-glutamate 5-semialdehyde
Step 1 of 1: pyrroline-5-carboxylate reductase (EC 1.5.1.2). Genes: proC (PFLCHA0_c57930, A0A2C9EVC4)
  L-proline + NADP(+) = (S)-1-pyrroline-5-carboxylate + NADPH + 2 H(+) [RHEA:14109]
  L-proline + NAD(+) = (S)-1-pyrroline-5-carboxylate + NADH + 2 H(+) [RHEA:14105]
